Menaquinone biosynthesis in Gambusia affinis

Class: Quinol/quinone metabolism. Proteins placed by automatic annotation (unreviewed entries).

Member: 4-hydroxybenzoate polyprenyltransferase (EC 2.5.1.39). Genes: CCH79_00016886 (A0A315WA23)
  menadiol + (2E,6E,10E)-geranylgeranyl diphosphate = menaquinol-4 + diphosphate [RHEA:74083]
  all-trans-decaprenyl diphosphate + 4-hydroxybenzoate = 4-hydroxy-3-(all-trans-decaprenyl)benzoate + diphosphate [RHEA:44564]
